Vesicle trafficking > multi-pathway trafficking regulation > vesicle tethering > HOPS/CORVET tethering complexes > component VPS11
Lotus japonicus, MapMan bin assignment (MapMan store resource 543)

Identifier: 22.5.2.9.1
Parent bin: Vesicle trafficking > multi-pathway trafficking regulation > vesicle tethering > HOPS/CORVET tethering complexes

Genes assigned to this bin (1):
- lotjagi1g1v0555100
